Arhgap9
Organism: Mus musculus (translated from human by orthology)
Identifier: Q1HDU4

Regulation collected from pathway and interaction resources:
Foxp3 (Forkhead box protein P3) regulates transcription of Arhgap9 [HTRIdb; PMID 20554955]
Binding partners, no direction known: Rbpms [HPRD, SPIKE; PMID 16189514, 16713569]; Smad9 [HPRD, SPIKE; PMID 15231748, 16189514]